MapMan bin: Protein translocation > peroxisome > importomer translocation system > cargo-receptor system
Species: Salvia bowleyana
Database: MapMan bin assignment (PLAZA 5.0)
Identifier: 23.4.1.1
Parent bin: Protein translocation > peroxisome > importomer translocation system
Child terms with annotated genes: Protein translocation > peroxisome > importomer translocation system > cargo-receptor system > component Pex5 (1)

Protein translocation > peroxisome > importomer translocation system > cargo-receptor system > component Pex5 (1):
- SalBow8G2465
